Porphyrin and chlorophyll metabolism in unclassified Agathobaculum (metagenomic species pangenome msp_1017)
Subsystem of Gut microbiome atlas model msp_1017, a genome-scale metabolic model of unclassified Agathobaculum (metagenomic species pangenome msp_1017). It holds 31 reactions.
The model file names no subsystems; reactions are grouped by the subsystem or pathway that their identifiers have in BiGG, VMH, KEGG or MetaCyc, so a group may be only a fragment of its pathway.

1. 5-Aminolevulinate hydro-lyase(adding 5-aminolevulinate and, EC 4.2.1.24
   2 5-Aminolevulinate -> 2 H2O + H+ + Porphobilinogen  (cytosol)

2. Porphobilinogen ammonia-lyase (polymerizing), EC 2.5.1.61, 4.3.1.8
   H2O + 4 Porphobilinogen -> 4 NH3 + Hydroxymethylbilane  (cytosol)

3. Hydroxymethylbilane hydro-lyase(cyclizing), EC 4.2.1.75
   Hydroxymethylbilane <-> H2O + UroporphyrinogenIII  (cytosol)

4. S-Adenosyl-L-methionine:uroporphyrin-III C-methyltransferase, EC 2.1.1.107
   2 S-Adenosyl-L-methionine + UroporphyrinogenIII <-> 2 S-Adenosyl-homocysteine + 2 H+ + Precorrin 2  (cytosol)

5. S-Adenosyl-L-methionine:precorrin-4 C20-methyltransferase, EC 2.1.1.130
   S-Adenosyl-L-methionine + H+ + Precorrin 2 <-> S-Adenosyl-homocysteine + Precorrin 3A  (cytosol)

6. S-Adenosyl-L-methionine:1-precorrin-6Y C5,15-methyltransferase, EC 2.1.1.132
   2 S-Adenosyl-L-methionine + Precorrin 6B <-> CO2 + 2 S-Adenosyl-homocysteine + 2 H+ + Precorrin 8  (cytosol)

7. S-Adenosyl-L-methionine:precorrin-3B C17-methyltransferase, EC 2.1.1.131
   S-Adenosyl-L-methionine + Precorrin 3B <-> S-Adenosyl-homocysteine + 2 H+ + Precorrin 4  (cytosol)

8. S-adenosyl-L-methionine:precorrin-4 C11 methyltransferase, EC 2.1.1.133
   S-Adenosyl-L-methionine + Precorrin 4 <-> S-Adenosyl-homocysteine + H+ + Precorrin 5  (cytosol)

9. precorrin-3B C17-methyltransferase, EC 2.1.1.131
   S-Adenosyl-L-methionine + Cobalt-precorrin 3 <-> S-Adenosyl-homocysteine + H+ + Cobalt-precorrin 4  (cytosol)

10. cobalt-precorrin-4 methyltransferase, EC 2.1.1.133
   S-Adenosyl-L-methionine + Cobalt-precorrin 4 <-> S-Adenosyl-homocysteine + Cobalt-precorrin 5  (cytosol)

11. rxn07587, EC 2.1.1.195
   S-Adenosyl-homocysteine + H+ + Cobalt-precorrin 6 -> S-Adenosyl-L-methionine + Cobalt-precorrin 5B  (cytosol)

12. coproporphyrinogen-III:S-adenosyl-L-methionine, EC 1.3.99.22
   2 S-Adenosyl-L-methionine + CoproporphyrinogenIII <-> 2 CO2 + 2 L-Methionine + ProtoporphyrinogenIX + 2 5'-Deoxyadenosine  (cytosol)

13. S-adenosyl-L-methionine:cobalt-factor-II C20-methyltransferase, EC 2.1.1.151
   S-Adenosyl-L-methionine + Cobalt-precorrin 2 <-> S-Adenosyl-homocysteine + Cobalt-factor III  (cytosol)

14. rxn07588, EC 2.1.1.-, 2.1.1.132
   S-Adenosyl-homocysteine + H+ + Cobalt-precorrin 7 -> S-Adenosyl-L-methionine + Cobalt-precorrin 6B  (cytosol)

15. rxn07586, EC 3.7.1.12
   H+ + Acetaldehyde + Cobalt-precorrin 5B -> H2O + Cobalt-precorrin 5  (cytosol)

16. (S)-4-Amino-5-oxopentanoate 4,5-aminomutase, EC 5.4.3.8
   5-Aminolevulinate <-> L-Glutamate1-semialdehyde  (cytosol)

17. L-glutamate-semialdehyde: NADP+, EC 1.2.1.70
   NADPH + H+ + L-Glutamyl-tRNA-Glu <-> NADP + L-Glutamate1-semialdehyde + tRNA-Glu  (cytosol)

18. L-Glutamate:tRNA(Glu) ligase (AMP-forming), EC 6.1.1.17, 6.1.1.24
   ATP + L-Glutamate + H+ + tRNA-Glu -> PPi + AMP + L-Glutamyl-tRNA-Glu  (cytosol)

19. alpha-ribazole 5-phosphate phosphatase, EC 3.1.3.73
   H2O + alpha-Ribazole 5'-phosphate -> Phosphate + H+ + alpha-Ribazole  (cytosol)

20. adenosylcobyric acid synthase (glutamine-hydrolysing), EC 6.3.5.10
   4 H2O + 4 ATP + 4 L-Glutamine + Adenosyl cobyrinate diamide <-> 4 ADP + 4 Phosphate + 4 L-Glutamate + 4 H+ + Adenosylcobyric acid  (cytosol)

21. rxn06887, EC 6.3.5.9
   2 H2O + 2 ATP + 2 L-Glutamine + Hydrogenobyrinate <-> 2 ADP + 2 Phosphate + 2 L-Glutamate + 2 H+ + Hydrogenobyrinate diamide  (cytosol)

22. rxn06979, EC 6.3.1.-
   2 H2O + 2 ATP + 2 L-Glutamine + Cobyrinate <-> 2 ADP + 2 Phosphate + 2 L-Glutamate + 2 H+ + Cob(II)yrinate diamide  (cytosol)

23. adenosylcobyric acid:(R)-1-aminopropan-2-yl phosphate ligase, EC 6.3.1.10
   ATP + (R)-1-Aminopropan-2-yl phosphate + Adenosylcobyric acid <-> ADP + Phosphate + 2 H+ + Adenosyl cobinamide phosphate  (cytosol)

24. Adenosyl cobinamide kinase, EC 2.7.1.156
   ADP + H+ + Adenosyl cobinamide phosphate -> ATP + Adenosyl cobinamide  (cytosol)

25. ATP:cobinamide Cobeta-adenosyltransferase, EC 2.5.1.17
   Triphosphate + Adenosyl cobinamide -> ATP + Cobinamide  (cytosol)

26. adenosylcobyric acid:(R)-1-aminopropan-2-ol ligase (ADP-forming), EC 6.3.1.10
   ADP + Phosphate + H+ + Adenosyl cobinamide -> ATP + 1-Aminopropan-2-ol + Adenosylcobyric acid  (cytosol)

27. Adenosyl cobinamide phosphate guanyltransferase, EC 2.7.7.62
   GTP + H+ + Adenosyl cobinamide phosphate <-> PPi + Adenosylcobinamide-GDP  (cytosol)

28. rxn04413, EC 2.7.1.156
   GDP + H+ + Adenosyl cobinamide phosphate -> GTP + Adenosyl cobinamide  (cytosol)

29. L-threonine-O-3-phosphate carboxy-lyase, EC 4.1.1.81
   H+ + L-Threonine phosphate -> CO2 + (R)-1-Aminopropan-2-yl phosphate  (cytosol)

30. cob(I)alamin adenosyltransferase, EC 2.5.1.17
   ATP + Cbl <-> Calomide + Triphosphate  (cytosol)

31. ATP:cob(I)yrinic acid-a,c-diamide Cobeta-adenosyltransferase, EC 2.5.1.17
   Triphosphate + Adenosyl cobyrinate diamide -> ATP + Cob(I)yrinate diamide  (cytosol)